Organism: Sinorhizobium glycinis. Proteins placed by automatic annotation (unreviewed entries).

Sub-pathway: glycine from L-threonine
Step 1 of 2: L-threonine 3-dehydrogenase (EC 1.1.1.103). Genes: tdh (AU381_21765, A0A178XSP0)
  L-threonine + NAD(+) = (2S)-2-amino-3-oxobutanoate + NADH + H(+) [RHEA:13161]
Step 2 of 2: glycine C-acetyltransferase (EC 2.3.1.29). Genes: kbl (AU381_21760, A0A178XSQ3)
  glycine + acetyl-CoA = (2S)-2-amino-3-oxobutanoate + CoA [RHEA:20736]

Pathway: L-threonine degradation via oxydo-reductase pathway (amino-acid degradation) in Sinorhizobium glycinis.
